UDP-alpha-D-glucuronate biosynthesis in Legionella wadsworthii

Class: Nucleotide-sugar biosynthesis. Proteins placed by automatic annotation (unreviewed entries).

Sub-pathway: UDP-alpha-D-glucuronate from UDP-alpha-D-glucose
Step 1 of 1: UDP-glucose 6-dehydrogenase (EC 1.1.1.22). Genes: ugd (NCTC11532_02029, A0A378LSZ1)
  UDP-alpha-D-glucose + 2 NAD(+) + H2O = UDP-alpha-D-glucuronate + 2 NADH + 3 H(+) [RHEA:23596]
